Amino sugar and nucleotide sugar metabolism - Novipirellula sp. SH528
KEGG pathway novi00520
Organism: Novipirellula sp. SH528 (Prokaryotes > Bacteria > Planctomycetota > Novipirellula)
Genes are placed on KEGG's reference pathway by orthology. The organism may not use every step.
Only part of this genome's gene assignments is listed here.
Class: Metabolism > Glycan biosynthesis and metabolism

## Reactions
UDP-glucose <=> UDP-alpha-D-galactose (R00291, EC 5.1.3.2). Catalysed by UDP-glucose 4-epimerase: galE (SH528x_006194).
